EMBL GEMs Lactobacillus mellis Hon2: Alanine and Aspartate Metabolism
Organism: Lactobacillus mellis Hon2
5 reactions and 6 genes.
The model file names no subsystems; reactions are grouped by the subsystem or pathway that their identifiers have in BiGG, VMH, KEGG or MetaCyc, so a group may be only a fragment of its pathway.

1. Alanine racemase, EC 5.1.1.1
   L-Alanine <-> D-Alanine  (cytosol)
   Genes: WP_045922205.1

2. L-asparaginase, EC 3.5.1.38
   L-Asparagine + H2O -> L-Aspartate + Ammonium  (cytosol)
   Genes: WP_045923198.1 or WP_084232497.1

3. Asparagine synthase (glutamine-hydrolysing), EC 6.3.5.4
   L-Aspartate + ATP + L-Glutamine + H2O -> AMP + L-Asparagine + L-Glutamate + H+ + Diphosphate  (cytosol)
   Genes: WP_045923168.1

4. Aspartate transaminase, EC 2.6.1.1
   2-Oxoglutarate + L-Aspartate <-> L-Glutamate + Oxaloacetate  (cytosol)
   Genes: WP_045922077.1

5. Asparagine synthetase, EC 6.3.1.1
   L-Aspartate + ATP + Ammonium -> AMP + L-Asparagine + H+ + Diphosphate  (cytosol)
   Genes: WP_045923370.1